MapMan bin: Protein modification > acetylation > N-terminal acetylase (NAA60)
Species: Tarenaya hassleriana
Database: MapMan bin assignment (PLAZA 5.0)
Identifier: 18.2.7
Parent bin: Protein modification > acetylation

Genes assigned to this bin (2):
- THA.LOC104820895
- THA.LOC104827203
